# Cationic antimicrobial peptide (CAMP) resistance - Geobacillus kaustophilus
KEGG pathway gka01503
Organism: Geobacillus kaustophilus (Prokaryotes > Bacteria > Bacilli > Geobacillus)
Projected from a reference pathway through KEGG orthologs, so not all of it need apply to this organism.
Class: Human Diseases > Drug resistance: antimicrobial

[Genes]
- GK0142: germination-specific N-acetylmuramoyl-L-alanine amidase (cell wall hydrolase) (autolysin) [K01448; EC 3.5.1.28]
- GK0209: N-acetylmuramoyl-L-alanine amidase [K01448; EC 3.5.1.28]
- GK3154: hypothetical conserved protein [K01448; EC 3.5.1.28]
- GK3255: N-acetylmuramoyl-L-alanine amidase [K01448; EC 3.5.1.28]
- GK2352: hypothetical conserved protein [K19236]
- GK3280: hypothetical conserved protein [K19236]
- GK0332: serine protease Do [K04771; EC 3.4.21.107]
